A KEGG organism pathway
Organism: Francisella marina (Prokaryotes > Bacteria > other Gammaproteobacteria > Francisella)
The steps and any description are KEGG's general ones. This genome's genes are matched to them by orthology.

## Reactions
* Gangliotriaosylceramide-II3 sulfate => Lactosylceramide sulfate. Gangliotriaosylceramide-II3 sulfate + H2O <=> Lactosylceramide sulfate + N-Acetyl-D-galactosamine (R12963, EC 3.2.1.52). Catalysed by hexosaminidase: F0R74_04325.
* Globoside => alpha-D-Galactosyl-(1->4)-beta-D-galactosyl-(1->4)-beta-D-glucosyl-(1<->1)-ceramide. alpha-D-Galactosyl-(1->4)-beta-D-galactosyl-(1->4)-beta-D-glucosyl-(1<->1)-ceramide + N-Acetyl-D-galactosamine <=> Globoside + H2O (R04184, EC 3.2.1.52). Catalysed by hexosaminidase: F0R74_04325.
* N-Acetyl-D-galactosaminyl-(N-acetylneuraminyl)-D-galactosyl-D-glucosylceramide => GM3. N-Acetyl-D-galactosaminyl-(N-acetylneuraminyl)-D-galactosyl-D-glucosylceramide + H2O <=> GM3 + N-Acetyl-D-galactosamine (R04586, EC 3.2.1.52). Catalysed by hexosaminidase: F0R74_04325.
* GA2 => Lactosylceramide. GA2 + H2O <=> Lactosylceramide + N-Acetyl-D-galactosamine (R03492, EC 3.2.1.52). Catalysed by hexosaminidase: F0R74_04325.

Name of this pathway: Sphingolipid metabolism - Francisella marina
KEGG pathway fmi00600
Class: Metabolism > Lipid metabolism
